1,6-anhydro-N-acetylmuramate degradation in Variovorax gossypii

Class: Amino-sugar metabolism. Proteins placed by automatic annotation (unreviewed entries).

Member: anhydro-N-acetylmuramic acid kinase (EC 2.7.1.170). Genes: anmK (EJP69_23375, A0A431THI5)
  1,6-anhydro-N-acetyl-beta-muramate + ATP + H2O = N-acetyl-D-muramate 6-phosphate + ADP + H(+) [RHEA:24952]
